Cell division > meiotic recombination > DNA strand exchange > recombinase (DMC1)
Spirodela polyrhiza, MapMan bin assignment (MapMan store resource 545)

Identifier: 13.3.4.1
Parent bin: Cell division > meiotic recombination > DNA strand exchange

Genes assigned to this bin (1):
- spipo2g0019600
